Inositol phosphate metabolism in Pediococcus acidilactici ERR2221299
Subsystem of AGORA2 Pediococcus acidilactici ERR2221299, a genome-scale metabolic model of Pediococcus acidilactici ERR2221299, version 2.01. It holds 3 reactions and 1 gene.
Reactions are grouped by the subsystem they have in other AGORA2 strains.

1. Myo-Inositol 1-Phosphatase (MI1PP), EC 3.1.3.25
   H2O + 1D-myo-inositol 1-phosphate(2-) -> myo-inositol + phosphate  (cytoplasm)
   Genes: ERR2221299.contigs.RAST.CDS.1784

2. Myo-Inositol 3-Phosphatase (MI3PP), EC 3.1.3.25
   H2O + 1D-myo-inositol 3-phosphate(2-) -> myo-inositol + phosphate  (cytoplasm)
   Genes: ERR2221299.contigs.RAST.CDS.1784

3. Myo-Inositol 4-Phosphatase (MI4PP), EC 3.1.3.25
   H2O + 1D-myo-inositol 4-phosphate(2-) -> myo-inositol + phosphate  (cytoplasm)
   Genes: ERR2221299.contigs.RAST.CDS.1784